L-threonine biosynthesis in Lactobacillus delbrueckii subsp. bulgaricus ATCC 11842 = JCM 1002

Class: Amino-acid biosynthesis. Proteins placed by automatic annotation (unreviewed entries).

Sub-pathway: L-threonine from L-aspartate
Step 1 of 5: aspartate kinase (EC 2.7.2.4). Genes: ask (Ldb1349, Q1G9N2)
  L-aspartate + ATP = 4-phospho-L-aspartate + ADP [RHEA:23776]
Step 2 of 5: aspartate-semialdehyde dehydrogenase (EC 1.2.1.11). Genes: asd (Ldb1348, Q1G9N3)
  L-aspartate 4-semialdehyde + phosphate + NADP(+) = 4-phospho-L-aspartate + NADPH + H(+) [RHEA:24284]
Step 3 of 5: homoserine dehydrogenase (EC 1.1.1.3). Genes: Ldb1350 (Q1G9N1)
  L-homoserine + NADP(+) = L-aspartate 4-semialdehyde + NADPH + H(+) [RHEA:15761]
Step 4 of 5: homoserine kinase (EC 2.7.1.39). Genes: thrB (Ldb1760, Q1G8T7)
  L-homoserine + ATP = O-phospho-L-homoserine + ADP + H(+) [RHEA:13985]
